One subsystem of EMBL GEMs Burkholderia gladioli ATCC 10248, a genome-scale metabolic model of Burkholderia gladioli ATCC 10248: 3 reactions and 4 genes.
The model file names no subsystems; reactions are grouped by the subsystem or pathway that their identifiers have in BiGG, VMH, KEGG or MetaCyc, so a group may be only a fragment of its pathway.

- CTP + H+ + H2O -> Ammonium + UTP in the cytosol. DCTP deaminase (EC 3.5.4.13), encoded by dcd [WP_013699055_1].
- H2O + UTP -> H+ + Phosphate + UDP in the cytosol. Nucleoside-triphosphatase (UTP) (EC 3.6.1.5), encoded by WP_036049534.1 or WP_036049649.1.
- H+ + IDP + Phosphoenolpyruvate -> ITP + Pyruvate in the cytosol. Pyruvate kinase(5) (EC 2.7.1.40), encoded by WP_036055571.1.

Genes: dcd, WP_036049534.1, WP_036049649.1, WP_036055571.1

Subsystem: Pyrimidine metabolism